A KEGG organism pathway
Organism: Shewanella psychrotolerans (Prokaryotes > Bacteria > other Gammaproteobacteria > Shewanella)
Projected from a reference pathway through KEGG orthologs, so not all of it need apply to this organism.
Only part of this genome's gene assignments is listed here.

Genes:
  ligA (K0I62_07250): DNA ligase (NAD+) [K01972; EC 6.5.1.2]
  polA (K0I62_18490): DNA polymerase I [K02335; EC 2.7.7.7]
  K0I62_09600: UvrD-helicase domain-containing protein [K03657; EC 5.6.2.4]
  uvrA (K0I62_16540): excinuclease ABC subunit A [K03701]
  uvrB (K0I62_10650): excinuclease ABC subunit B [K03702]
  uvrC (K0I62_10485): excinuclease ABC subunit C [K03703]
  mfd (K0I62_11690): transcription-repair coupling factor (superfamily II helicase) [K03723; EC 5.6.2.4]

The pathway described above: Nucleotide excision repair - Shewanella psychrotolerans
KEGG pathway spsj03420
Class: Genetic Information Processing > Replication and repair
